Dimethylallyl diphosphate biosynthesis in Nonomuraea dietziae

Class: Isoprenoid biosynthesis. Proteins placed by automatic annotation (unreviewed entries).

Sub-pathway: dimethylallyl diphosphate from (2E)-4-hydroxy-3-methylbutenyl diphosphate
Step 1 of 1: 4-hydroxy-3-methylbut-2-enyl diphosphate reductase (EC 1.17.7.4). Genes: ispH (FHR33_006422, A0A7W5VMB4)
  dimethylallyl diphosphate + 2 oxidized [2Fe-2S]-[ferredoxin] + H2O = (2E)-4-hydroxy-3-methylbut-2-enyl diphosphate + 2 reduced [2Fe-2S]-[ferredoxin] + 2 H(+) [RHEA:24825]
  isopentenyl diphosphate + 2 oxidized [2Fe-2S]-[ferredoxin] + H2O = (2E)-4-hydroxy-3-methylbut-2-enyl diphosphate + 2 reduced [2Fe-2S]-[ferredoxin] + 2 H(+) [RHEA:24488]

Sub-pathway: dimethylallyl diphosphate from isopentenyl diphosphate
Step 1 of 1: isopentenyl-diphosphate Delta-isomerase (EC 5.3.3.2). Genes: idi (FHR33_005504, A0A7W5V5R9)
  isopentenyl diphosphate = dimethylallyl diphosphate [RHEA:23284]
